Organism: Bacteroides nordii CL02T12C05
Category: Metabolite Pathway / Metabolic
Propagated by homology from SMP0002051

## Description
L-Carnitine can stimulate anaerobic growth of E.coli when exogenous electron acceptors (i.e. nitrate, etc.) are absent. During anaerobic growth, E.coli can reduce L-carnitine to γ-butyrobetaine by CoA-linked intermediates when carbon and nitrogen are present in the system. Therefore, L-carnitine may act as external electron acceptor for anaerobic growth as well as generation of an osmoprotectant for cell.

## Genes in the diagram
HMPREF1068_02992, HMPREF1068_04250, menB, HMPREF1068_02972, HMPREF1068_00947

## Compounds and other labels in the diagram
3-Dehydroxycarnitine; Adenosine monophosphate; Adenosine triphosphate; Coenzyme A; Crotonobetainyl-CoA; diphosphate; L-Carnitine; L-Carnitinyl-CoA; oxidized electron acceptor; reduced electron acceptor; Water; γ-Butyrobetainyl-CoA

Pathway: L-Carnitine Degradation I (SMP0470482)